L-homocysteine biosynthesis in Streptomyces luteolifulvus

Class: Amino-acid biosynthesis. Proteins placed by automatic annotation (unreviewed entries).

Sub-pathway: L-homocysteine from S-adenosyl-L-homocysteine
Step 1 of 1: adenosylhomocysteinase (EC 3.13.2.1). Genes: ahcY (F7R91_23335, A0A6H9UW11)
  S-adenosyl-L-homocysteine + H2O = L-homocysteine + adenosine [RHEA:21708]
